EMBL GEMs Brucella melitensis bv 1 str 16M: Transport, Outer Membrane
Organism: Brucella melitensis bv 1 str 16M
16 reactions and 5 genes.
The model file names no subsystems; reactions are grouped by the subsystem or pathway that their identifiers have in BiGG, VMH, KEGG or MetaCyc, so a group may be only a fragment of its pathway.

- 2-Dehydro-D-gluconate [extracellular space] ⇌ 2-Dehydro-D-gluconate [periplasm]. Ketogluconate transport via diffusion  extracellular to periplasm, no gene assigned.
- 3,4-Dihydroxybenzoate [extracellular space] ⇌ 3,4-Dihydroxybenzoate [periplasm]. 3,4DHBZt2, no gene assigned.
- 3-Oxoadipate [extracellular space] ⇌ 3-Oxoadipate [periplasm]. 3OXOADPt LPAREN ex RPAREN, no gene assigned.
- 4-Hydroxybenzoate [extracellular space] ⇌ 4-Hydroxybenzoate [periplasm]. 4-Hydroxybenzoate transport (extracellular), encoded by WP_004686962.1.
- Butanol [extracellular space] ⇌ Butanol [periplasm]. Butanol transport via diffusion (extracellular to periplasm), encoded by WP_004686962.1.
- Catechol [extracellular space] ⇌ Catechol [periplasm]. Catechol transport via diffusion  extracellular to periplasm, no gene assigned.
- Chromate [extracellular space] ⇌ Chromate [periplasm]. Cromate transport via diffusion (extracellular to periplasm), encoded by WP_004686962.1.
- Guanine [extracellular space] ⇌ Guanine [periplasm]. Guanine transport via diffusion (extracellular to periplasm), encoded by WP_004686962.1.
- 4-Hydroxyphenylacetate [extracellular space] ⇌ 4-Hydroxyphenylacetate [periplasm]. 4-hydroxyphenylacetate transport via diffusion (extracellular to periplasm), encoded by WP_004684523.1.
- KDO(2)-lipid IV(A) [periplasm] → KDO(2)-lipid IV(A) [extracellular space]. KDO(2)-lipid IV A transport via vector (periplasm to extracellular), no gene assigned.
- Oxalate [extracellular space] ⇌ Oxalate [periplasm]. Oxalate:Formate antiporter (extracellular to periplasm), encoded by WP_004686962.1.
- Toluene [extracellular space] ⇌ Toluene [periplasm]. Toluene  outer membrane porin transport, encoded by WP_004686962.1.
- Novobiocin [extracellular space] ⇌ Novobiocin [periplasm]. Novobiocin transport via diffusion (extracellular to periplasm), spontaneous (no gene).
- H+ [periplasm] + Novobiocin [periplasm] → H+ [cytosol] + Novobiocin [extracellular space]. Novobiocin transport via TolC system, encoded by WP_002966799.1 and WP_004685422.1 and WP_004686764.1.
- Rifampin [extracellular space] ⇌ Rifampin [periplasm]. Rifampin transport via diffusion (extracellular to periplasm), spontaneous (no gene).
- H+ [periplasm] + Rifampin [periplasm] → H+ [cytosol] + Rifampin [extracellular space]. Rifampin transport via TolC system, encoded by WP_002966799.1 and WP_004685422.1 and WP_004686764.1.